MapMan bin: Protein biosynthesis > organelle machinery > mitochondrial ribosome > mitochondrial ribosome-associated proteins
Species: Davidia involucrata
Database: MapMan bin assignment (PLAZA 5.0)
Identifier: 17.7.1.3
Parent bin: Protein biosynthesis > organelle machinery > mitochondrial ribosome
Child terms with annotated genes: Protein biosynthesis > organelle machinery > mitochondrial ribosome > mitochondrial ribosome-associated proteins > regulatory protein (PNM1) (1); Protein biosynthesis > organelle machinery > mitochondrial ribosome > mitochondrial ribosome-associated proteins > regulatory protein (PPR336) (1); Protein biosynthesis > organelle machinery > mitochondrial ribosome > mitochondrial ribosome-associated proteins > ribosome biogenesis GTPase (SIN2) (1)

Protein biosynthesis > organelle machinery > mitochondrial ribosome > mitochondrial ribosome-associated proteins > regulatory protein (PNM1) (1):
Dinv17441

Protein biosynthesis > organelle machinery > mitochondrial ribosome > mitochondrial ribosome-associated proteins > regulatory protein (PPR336) (1):
Dinv13875

Protein biosynthesis > organelle machinery > mitochondrial ribosome > mitochondrial ribosome-associated proteins > ribosome biogenesis GTPase (SIN2) (1):
Dinv39622
